Organism: Plenodomus tracheiphilus IPT5. Proteins placed by automatic annotation (unreviewed entries).

Sub-pathway: L-alanine and anthranilate from L-kynurenine
Step 1 of 1: kynureninase (EC 3.7.1.3). Genes: BNA5 (T440DRAFT_466596, A0A6A7BEW2), BNA5 (T440DRAFT_465513, A0A6A7BI17)
  L-kynurenine + H2O = anthranilate + L-alanine + H(+) [RHEA:16813]
  3-hydroxy-L-kynurenine + H2O = 3-hydroxyanthranilate + L-alanine + H(+) [RHEA:25143]

Pathway: L-kynurenine degradation (amino-acid degradation) in Plenodomus tracheiphilus IPT5.
